Organism: Digitaria exilis
Source: MapMan bin assignment (PLAZA 5.0)

Genes assigned to this bin (2):
- DexiUA01G0012110
- Dexi5B01G0013090

MapMan bin: Chromatin organisation > DNA methylation > RNA-directed DNA methylation (RdDM) pathway > siRNA-integrating factor (AGO)
Identifier: 12.5.1.13
Parent bin: Chromatin organisation > DNA methylation > RNA-directed DNA methylation (RdDM) pathway
